Glycolysis in Lonchura striata

Class: Carbohydrate degradation. Proteins placed by automatic annotation (unreviewed entries).

Sub-pathway: D-glyceraldehyde 3-phosphate and glycerone phosphate from D-glucose
Step 1 of 4: hexokinase (EC 2.7.1.1); glucokinase (EC 2.7.1.2). Genes: HK3 (RLOC_00004222, A0A218UNY0), HK1 (RLOC_00014377, A0A218UQM3)
  D-glucose + ATP = D-glucose 6-phosphate + ADP + H(+) [RHEA:17825]
  a D-hexose + ATP = a D-hexose 6-phosphate + ADP + H(+) [RHEA:22740]
Step 1 of 4: hexokinase (EC 2.7.1.1); glucokinase (EC 2.7.1.2). Genes: HK2 (RLOC_00000707, A0A218UBM7), HKDC1 (RLOC_00014376, A0A218UQZ3)
  D-glucose + ATP = D-glucose 6-phosphate + ADP + H(+) [RHEA:17825]
  a D-hexose + ATP = a D-hexose 6-phosphate + ADP + H(+) [RHEA:22740]
  D-fructose + ATP = D-fructose 6-phosphate + ADP + H(+) [RHEA:16125]
Step 1 of 4: hexokinase (EC 2.7.1.1); glucokinase (EC 2.7.1.2); mannokinase (EC 2.7.1.7). Genes: GCK (RLOC_00007554, A0A218UCW1)
  D-glucose + ATP = D-glucose 6-phosphate + ADP + H(+) [RHEA:17825]
  a D-hexose + ATP = a D-hexose 6-phosphate + ADP + H(+) [RHEA:22740]
  D-fructose + ATP = D-fructose 6-phosphate + ADP + H(+) [RHEA:16125]
  D-mannose + ATP = D-mannose 6-phosphate + ADP + H(+) [RHEA:11028]
Step 2 of 4: glucose-6-phosphate isomerase (EC 5.3.1.9). Genes: GPI (RLOC_00002497, A0A218UJ48)
  alpha-D-glucose 6-phosphate = beta-D-fructose 6-phosphate [RHEA:11816]
Step 3 of 4: 6-phosphofructokinase (EC 2.7.1.11). Genes: PFKM (RLOC_00004576, A0A218U993), PFKL (RLOC_00014116, A0A218UFF8), PFKP (RLOC_00008996, A0A218URA3)
  beta-D-fructose 6-phosphate + ATP = beta-D-fructose 1,6-bisphosphate + ADP + H(+) [RHEA:16109]
Step 4 of 4: fructose-bisphosphate aldolase (EC 4.1.2.13). Genes: ALDOB (RLOC_00000216, A0A218UAR6), ALDOC (RLOC_00009119, A0A218V1I6)
  beta-D-fructose 1,6-bisphosphate = D-glyceraldehyde 3-phosphate + dihydroxyacetone phosphate [RHEA:14729]

Sub-pathway: D-glyceraldehyde 3-phosphate from glycerone phosphate
Step 1 of 1: triose-phosphate isomerase (EC 5.3.1.1); methylglyoxal synthase (EC 4.2.3.3). Genes: TPI1 (RLOC_00012001, A0A218VD68)
  D-glyceraldehyde 3-phosphate = dihydroxyacetone phosphate [RHEA:18585]
  dihydroxyacetone phosphate = methylglyoxal + phosphate [RHEA:17937]

Sub-pathway: pyruvate from D-glyceraldehyde 3-phosphate
Step 1 of 5: glyceraldehyde-3-phosphate dehydrogenase (phosphorylating) (EC 1.2.1.12); glyceraldehyde-3-phosphate dehydrogenase (NAD(P)(+)) (phosphorylating) (EC 1.2.1.59). Genes: GAPDH (RLOC_00011982, A0A218VDN4)
  D-glyceraldehyde 3-phosphate + phosphate + NAD(+) = (2R)-3-phospho-glyceroyl phosphate + NADH + H(+) [RHEA:10300]
  S-nitroso-L-cysteinyl-[GAPDH] + L-cysteinyl-[protein] = L-cysteinyl-[GAPDH] + S-nitroso-L-cysteinyl-[protein] [RHEA:66684]
Step 2 of 5: phosphoglycerate kinase (EC 2.7.2.3). Genes: PGK (RLOC_00004712, A0A218UU83)
  (2R)-3-phosphoglycerate + ATP = (2R)-3-phospho-glyceroyl phosphate + ADP [RHEA:14801]
Step 4 of 5: phosphopyruvate hydratase (EC 4.2.1.11). Genes: ENO1 (RLOC_00000681, A0A218UHW0)
  (2R)-2-phosphoglycerate = phosphoenolpyruvate + H2O [RHEA:10164]
Step 5 of 5: pyruvate kinase (EC 2.7.1.40). Genes: PKM (RLOC_00012724, A0A218UYI6)
  pyruvate + ATP = phosphoenolpyruvate + ADP + H(+) [RHEA:18157]

Not placed at a step:
Other members. Genes: ALDOA (RLOC_00012669, A0A218U7V2), ENO4 (RLOC_00001066, A0A218UJA3), ENO2 (RLOC_00012003, A0A218VCS3)
